Lysine biosynthesis in Ralstonia pseudosolanacearum GMI1000

Genome GCF_000009125.1 (Betaproteobacteria); 12 of 12 orthologous groups present.

- MetL1, Aspartate kinase (COG0527; EC 2.7.2.4): RS_RS05835 (WP_011001121.1, 416 aa)
  L-aspartate + ATP = 4-phospho-L-aspartate + ADP
- Asd, Aspartate-semialdehyde dehydrogenase (COG0136; EC 1.2.1.11): RS_RS09985 (WP_011001923.1, 367 aa)
  L-aspartate 4-semialdehyde + phosphate + NADP(+) = 4-phospho-L-aspartate + NADPH + H(+)
- DapA, 4-hydroxy-tetrahydrodipicolinate synthase (COG0329; EC 4.3.3.7): RS_RS03345 (WP_011000622.1, 304 aa), RS_RS05700 (WP_011001095.1, 294 aa), RS_RS10590 (WP_011002042.1, 302 aa), RS_RS21070 (WP_011004124.1, 311 aa)
  L-aspartate 4-semialdehyde + pyruvate = (2S,4S)-4-hydroxy-2,3,4,5-tetrahydrodipicolinate + H2O + H(+)
- DapB, 4-hydroxy-tetrahydrodipicolinate reductase (COG0289; EC 1.17.1.8): RS_RS13735 (WP_011002652.1, 263 aa)
  (1) (S)-2,3,4,5-tetrahydrodipicolinate + NAD(+) + H2O = (2S,4S)-4-hydroxy-2,3,4,5-tetrahydrodipicolinate + NADH + H(+). (2) (S)-2,3,4,5-tetrahydrodipicolinate + NADP(+) + H2O = (2S,4S)-4-hydroxy-2,3,4,5-tetrahydrodipicolinate + NADPH + H(+)
- DapD, Tetrahydrodipicolinate N-succinyltransferase (COG2171; EC 2.3.1.117): RS_RS06985 (WP_011001342.1, 275 aa)
  (S)-2,3,4,5-tetrahydrodipicolinate + succinyl-CoA + H2O = (S)-2-succinylamino-6-oxoheptanedioate + CoA
- AbgB, N-acetyldiaminopimelate deacetylase (COG1473; EC 3.5.1.47): RS_RS14355 (WP_011002777.1, 396 aa)
  N-acetyl-(2S,6S)-2,6-diaminopimelate + H2O = (2S,6S)-2,6-diaminopimelate + acetate
- DapF, Diaminopimelate epimerase (COG0253; EC 5.1.1.7): RS_RS00675 (WP_011000104.1, 292 aa)
  (2S,6S)-2,6-diaminopimelate = meso-2,6-diaminopimelate
- LysA, Diaminopimelate decarboxylase (COG0019; EC 4.1.1.20): RS_RS14930 (WP_016725146.1, 419 aa), RS_RS19205 (WP_011003736.1, 413 aa), RS_RS20375 (WP_011003977.1, 428 aa)
  meso-2,6-diaminopimelate + H(+) = L-lysine + CO2
- ARO8, 2-aminoadipate aminotransferase (COG1167; EC 2.6.1.39): RS_RS00150 (WP_028852416.1, 498 aa), RS_RS01125 (WP_011000196.1, 402 aa), RS_RS02995 (WP_043876543.1, 493 aa), RS_RS04875 (WP_019717837.1, 396 aa), RS_RS04895 (WP_016723300.1, 511 aa), RS_RS09375 (WP_011001795.1, 463 aa), RS_RS15665 (WP_011003010.1, 488 aa), RS_RS22235 (WP_043876855.1, 467 aa)
  L-2-aminoadipate + 2-oxoglutarate = 2-oxoadipate + L-glutamate
- LysX, LysW-2-aminoadipate ligase (COG0189; EC 6.3.2.43): RS_RS01700 (WP_011000309.1, 324 aa)
  [amino-group carrier protein]-C-terminal-L-glutamate + L-2-aminoadipate + ATP = [amino-group carrier protein]-C-terminal-N-(1,4-dicarboxybutan-1-yl)-L-glutamine + ADP + phosphate + H(+)
- Lys2b, 2-aminoadipate reductase (COG3320; EC 1.2.1.31): RS_RS27635 (WP_242413426.1, 436 aa)
  (1) (S)-2-amino-6-oxohexanoate + NADP(+) + H2O = L-2-aminoadipate + NADPH + 2 H(+). (2) (S)-2-amino-6-oxohexanoate + NAD(+) + H2O = L-2-aminoadipate + NADH + 2 H(+)
- Saccharopine reductase, EC 1.5.1.10 (COG1748): RS_RS05665 (WP_011001088.1, 375 aa)
